Carbamoyl phosphate degradation in Simiaoa sunii

Class: Metabolic intermediate metabolism. Proteins placed by automatic annotation (unreviewed entries).

Sub-pathway: CO(2) and NH(3) from carbamoyl phosphate
Step 1 of 1: carbamate kinase (EC 2.7.2.2). Genes: H9Q77_03810 (A0A7G9FXJ1)
  hydrogencarbonate + NH4(+) + ATP = carbamoyl phosphate + ADP + H2O + H(+) [RHEA:10152]
